Organism: Durio zibethinus
Source: MapMan bin assignment (PLAZA 5.0)

Carotenes (11):
Duzib041G0430 Duzib170G0872 Duzib151G1143 Duzib187G0409 Duzib138G1522 Duzib177G0875 Duzib106G1841 Duzib093G1994 Duzib264G0636 Duzib147G1702 Duzib106G0756

Xanthophylls (13):
Duzib106G0985, Duzib052G0289, Duzib106G0318, Duzib133G0419, Duzib084G0918, Duzib205G0922, Duzib177G1122, Duzib132G0160, Duzib138G1658, Duzib187G0827, Duzib147G1525, Duzib068G1134, Duzib068G0221

Apocarotenoids (6):
Duzib138G1666 Duzib268G0366 Duzib168G1402 Duzib168G0712 Duzib205G1511 Duzib170G0938

MapMan bin: Secondary metabolism > terpenoids > carotenoid biosynthesis
Identifier: 9.1.6
Parent bin: Secondary metabolism > terpenoids
Child terms with annotated genes: Secondary metabolism > terpenoids > carotenoid biosynthesis > carotenes (11); Secondary metabolism > terpenoids > carotenoid biosynthesis > xanthophylls (13); Secondary metabolism > terpenoids > carotenoid biosynthesis > apocarotenoids (6)
